MapMan bin: RNA biosynthesis > RNA polymerase I-dependent transcription
Species: Citrus clementina
Database: MapMan bin assignment (PLAZA 5.0)
Identifier: 15.2
Parent bin: RNA biosynthesis
Child terms with annotated genes: RNA biosynthesis > RNA polymerase I-dependent transcription > transcription initiation factor (BRP1) (1); RNA biosynthesis > RNA polymerase I-dependent transcription > transcription initiation factor (CCG/MEE12) (1); RNA biosynthesis > RNA polymerase I-dependent transcription > CCG-interacting transcriptional regulator (CBP) (2); RNA biosynthesis > RNA polymerase I-dependent transcription > TFIf basal transcription factor heterodimer (2); RNA biosynthesis > RNA polymerase I-dependent transcription > transcription termination factor (TTF1) (2)

RNA biosynthesis > RNA polymerase I-dependent transcription > transcription initiation factor (BRP1) (1):
LOC18037122

RNA biosynthesis > RNA polymerase I-dependent transcription > transcription initiation factor (CCG/MEE12) (1):
- LOC18043781 (TATA box-binding protein-associated factor RNA polymerase I subunit B)

RNA biosynthesis > RNA polymerase I-dependent transcription > CCG-interacting transcriptional regulator (CBP) (2):
LOC18033674 LOC18035685

RNA biosynthesis > RNA polymerase I-dependent transcription > TFIf basal transcription factor heterodimer (2):
LOC18033567 LOC18036939

RNA biosynthesis > RNA polymerase I-dependent transcription > transcription termination factor (TTF1) (2):
LOC18034739, LOC18052111
